Gluconeogenesis in Giardia duodenalis

Class: Carbohydrate biosynthesis. Proteins placed by automatic annotation (unreviewed entries).

Member: triose-phosphate isomerase (EC 5.3.1.1). Genes: TPI (A0SND2), A7LGT2, A7LGT3, A7LGT4, A7LGT5, A7LGT6, A7LGT8, A7LGU0, A7LGU1, A7LGU3, A7LGU4, A7LGU7, tpi (A7LGU9), A7LNG9, A7LNH0, A7LNH3, A7LNH5, B2ZCG2, B2ZCG6, B3VN98, B3VNA2, B3VNA8, B3VNA9, B3VNB1, B3VNB2, B3VNB4, B3VNB5, B3VNB6, B3VNB7, B3VNB8, B3VNC1, B5ABU1, C6GGR0, C6GGR2, C6GGR9, C6GGS0, C7EYV9, D7RX07, E5LBE0, E7DMU2, E7DMU3, E9N3H8, E9N3H9, E9N3I0, E9N3I1, E9N3I2, E9N3I3, E9N3I5, E9N3I6, E9N3J0, E9N3J3, E9N3J4, E9N3J5, E9N3J6, E9N3J7, E9N3J8, H2DD45, H2DD47, H2DD49, H2DD50, H2DD52, H2DD53, I2E5W0, I2E5W3, I2E5W4, I2E5X3, I2E5X6, I2E5Y2, L0HN98, L0HQ80, L0HQW9, L0HS52, L0HSV3, L0HT05, Q0ZA66, tpi (DHA2_93938, Q27658), tpi (GSB_93938, V6U3J8), W5ZRD8, A0A140D0F4, A0A140D0F5, A0A140D0F9, A0A140D0G1, A0A140D0G8, A0A140D0G9, A0A140D0H0, A0A140D0H2, A0A140D0H3, A0A140D0H4, A0A140D0H5, A0A140D0H6, A0A140D0H7, A0A140D0H8, A0A140D0H9, A0A140D0I0, A0A140D0I1, A0A140D0I2, A0A140D0I3, A0A140D0I4, A0A140D0I5, A0A140D0I6, A0A140D0I7, A0A140D0I8, A0A140D0I9, A0A140D0J1, A0A140D0J2, A0A140D0J3, A0A140D0J4, A0A140D0J6, A0A140D0J7, A0A140D0J8, A0A140D0K0, A0A140D0K1, A0A140D0K2, A0A140D0K3, A0A140D0K4, A0A140D0K5, A0A140D0K6, A0A140D0K7, A0A140D0K8, A0A140D0K9, A0A140D0L0, A0A140D0L1, A0A140D0L2, A0A140D0L3, A0A140D0L4, A0A140D0L5, A0A140D0L6, A0A140D0L7, A0A140D0L8, A0A140D0L9, A0A141J8N5, A0A141J8N6, A0A141J8N7, A0A141J8N9, A0A141J8P0, A0A141J8P1, A0A141J8P5, A0A141J8Q1, A0A141J8Q3, A0A141J8Q6, A0A141J8Q9, A0A173H3B2, A0A173H3B3, A0A173H3B4, A0A2S1UFF5, A0A386GXT6, A0A386GXT9, A0A386GY85, A0A3G2C3R8, A0A3G2C3S0, A0A3G2C3S2, A0A3G2C3S6, A0A3G2C3T1, A0A482F7G5, A0A482F7G7, A0A482F865, A0A482F8H1, A0A5J6SC55, A0A5J6SFD7, A0A650APB8, A0A7M4BEZ2, A0A7M4BEZ3, A0A7M4CD86, A0A7M4CD90, A0A7S7YE30, A0A7S7YE34, A0A7S8BDE2, Tpi (A0A8F1NJV7)
  D-glyceraldehyde 3-phosphate = dihydroxyacetone phosphate [RHEA:18585]
